Organism: Candidatus Puniceispirillum marinum IMCC1322, genome GCF_000024465.1 (Alphaproteobacteria); 7 of 7 orthologous groups of one pathway present.

- SsuD, Pyrimidine monooxygenase RutA (COG2141; EC 1.14.99.46): SAR116_RS01270 (WP_013045119.1, 385 aa), SAR116_RS10860 (WP_013046988.1, 345 aa)
  (1) uracil + FMNH2 + NADH + O2 = (Z)-3-ureidoacrylate + FMN + NAD(+) + H2O + H(+). (2) thymine + FMNH2 + NADH + O2 = (Z)-2-methylureidoacrylate + FMN + NAD(+) + H2O + H(+)
- PncA, Ureidoacrylate amidohydrolase (COG1335; EC 3.5.1.110): SAR116_RS10375 (WP_013046891.1, 201 aa)
  (1) (Z)-3-ureidoacrylate + H2O + H(+) = (Z)-3-aminoacrylate + NH4(+) + CO2. (2) (Z)-2-methylureidoacrylate + H2O + H(+) = (Z)-2-methylaminoacrylate + NH4(+) + CO2
- RidA, Enamine deaminase RidA (COG0251; EC 3.5.99.10): SAR116_RS00155 (WP_041860981.1, 128 aa), SAR116_RS01320 (WP_013045128.1, 138 aa), SAR116_RS05345 (WP_013045918.1, 155 aa), SAR116_RS10645 (WP_013046946.1, 115 aa)
  (1) 2-iminobutanoate + H2O = 2-oxobutanoate + NH4(+). (2) 2-iminopropanoate + H2O = pyruvate + NH4(+)
- NfnB, Malonic semialdehyde reductase (COG0778; EC 1.1.1.298): SAR116_RS06200 (WP_013046090.1, 245 aa), SAR116_RS11060 (WP_013047028.1, 230 aa), SAR116_RS12855 (WP_013047376.1, 204 aa)
  3-hydroxypropanoate + NADP(+) = 3-oxopropanoate + NADPH + H(+)
- YdfG, 3-hydroxy acid dehydrogenase (COG4221; 1.1.1.298;EC 1.1.1.381): SAR116_RS02975 (WP_041860731.1, 249 aa), SAR116_RS04070 (WP_013045667.1, 245 aa)
  3-hydroxypropanoate + NADP(+) = 3-oxopropanoate + NADPH + H(+); L-allo-threonine + NADP(+) = aminoacetone + CO2 + NADPH
- RutF, NADH-flavin reductase (COG1853; EC 1.5.1.42): SAR116_RS01640 (WP_013045195.1, 217 aa), SAR116_RS02235 (WP_013045306.1, 167 aa), SAR116_RS03385 (WP_013045530.1, 207 aa)
  FMNH2 + NAD(+) = FMN + NADH + 2 H(+)
- UraA, Xanthine/uracil permease (COG2233): SAR116_RS07085 (WP_013046242.1, 443 aa)

Pathway or system: Pyrimidine degradation.
